Carbohydrate-active enzymes of one genome, by CAZy family (locus or protein name [GenBank protein]).
Glycoside Hydrolases (GH) in 57 proteins; GlycosylTransferases (GT) in 44 proteins; Carbohydrate Esterases (CE) in 5 proteins; Carbohydrate-Binding Modules (CBM) in 8 proteins

GH1
  E1B03_20730 [QBM24723.1]
  E1B03_21775 [QBM24918.1]
  E1B03_25935 [QBM25689.1]
  E1B03_19420 [QBM24484.1]
GH2
  E1B03_22905 (EbgA) [QBM25129.1]
  E1B03_06390 [QBM22083.1]
GH3
  E1B03_12090 [QBM23129.1]
  E1B03_17575 (BglX) [QBM24142.1]
  E1B03_10755 (NagZ) [QBM22886.1]
GH4
  E1B03_03115 (MelA) [QBM21470.1]
  E1B03_11840 [QBM23079.1]
GH5
  E1B03_03640 [QBM21561.1]
GH13
  E1B03_16400 (AmyA) [QBM23921.1]
  E1B03_25310 (MalS) [QBM25573.1]
  E1B03_14160 [QBM23512.1]
  E1B03_03820 (TreC) [QBM21597.1]
GH18
  E1B03_11615 [QBM23038.1]
GH19
  E1B03_07675 [QBM22323.1]
GH23
  E1B03_07785 [QBM22343.1]
  E1B03_19770 (MltF) [QBM24554.1]
  E1B03_04480 (SltY) [QBM21716.1]
  E1B03_17450 [QBM25866.1]
  E1B03_22065 (MltC) [QBM24971.1]
  E1B03_15315 (EmtA) [QBM23719.1]
GH23+CBM50+CBM50
  E1B03_05560 (MltD) [QBM21922.1]
GH24
  E1B03_11025 [QBM22933.1]
  E1B03_25035 [QBM25520.1]
  E1B03_15475 [QBM23749.1]
GH31
  E1B03_25775 (YicI) [QBM25661.1]
GH32
  E1B03_06110 [QBM22029.1]
  E1B03_06100 [QBM22027.1]
GH37
  E1B03_15270 [QBM23711.1]
  E1B03_25020 (TreF) [QBM25517.1]
GH43
  E1B03_05095 [QBM21836.1]
GH46
  E1B03_13925 [QBM23467.1]
GH63
  E1B03_22925 [QBM25133.1]
GH65
  E1B03_14125 [QBM23505.1]
GH73
  E1B03_10525 (FlgJ) [QBM22849.1]
GH77
  E1B03_24560 (MalQ) [QBM25431.1]
GH88
  E1B03_22435 [QBM25040.1]
GH102
  E1B03_21385 (MltA) [QBM24849.1]
GH103
  E1B03_20655 (MltB) [QBM24709.1]
GH105
  E1B03_16075 [QBM23862.1]
GH108
  E1B03_14615 [QBM23597.1]
GH127
  E1B03_18505 [QBM24319.1]
  E1B03_25385 [QBM25588.1]
GH154
  E1B03_22445 [QBM25042.1]
GH186
  E1B03_10365 (MdoG) [QBM25792.1]
  E1B03_13750 [QBM23435.1]
GHnc
  E1B03_00755 [QBM21047.1]
  E1B03_26015 [QBM25705.1]
  E1B03_25305 [QBM25572.1]
  E1B03_10615 (YceG) [QBM22866.1]
GT2
  E1B03_18225 (ArnC) [QBM24265.1]
  E1B03_17080 (WcaE) [QBM24049.1]
  E1B03_05775 [QBM21963.1]
  E1B03_17100 (WcaA) [QBM24053.1]
  E1B03_21675 (fragment) [QBM24900.1]
  E1B03_25580 [QBM25625.1]
  E1B03_10370 (MdoH) [QBM22821.1]
  E1B03_25545 [QBM25619.1]
  E1B03_16950 [QBM24024.1]
  E1B03_20325 [QBM24650.1]
GT2+GT25
  E1B03_05780 [QBM21964.1]
GT4
  E1B03_20315 [QBM24648.1]
  E1B03_17055 (WcaI) [QBM24044.1]
  E1B03_25610 [QBM25630.1]
  E1B03_20320 [QBM24649.1]
  E1B03_17025 (WcaL) [QBM24039.1]
GT5
  E1B03_24600 (GlgA) [QBM25439.1]
GT8
  E1B03_25590 [QBM25627.1]
  E1B03_25600 [QBM25918.1]
  E1B03_25595 [QBM25628.1]
GT9
  E1B03_25585 (RfaQ) [QBM25626.1]
  E1B03_25570 (RfaC) [QBM25624.1]
  E1B03_25565 (RfaF) [QBM25623.1]
GT11
  E1B03_16980 [QBM24030.1]
GT19
  E1B03_05410 (LpxB) [QBM21897.1]
GT20
  E1B03_16175 (OtsA) [QBM23881.1]
GT26
  E1B03_01360 (RffM) [QBM21161.1]
GT28
  E1B03_04995 (MurG) [QBM21816.1]
GT30
  E1B03_25615 [QBM25631.1]
GT35
  E1B03_24595 [QBM25438.1]
  E1B03_24565 (MalP) [QBM25432.1]
  E1B03_09385 [QBM22637.1]
GT51
  E1B03_23550 (MtgA) [QBM25248.1]
  E1B03_19560 (PbpC) [QBM24512.1]
  E1B03_05255 (MrcB) [QBM21867.1]
  E1B03_24460 (MrcA) [QBM25411.1]
GT56
  E1B03_01350 [QBM21159.1]
GT83
  E1B03_18240 (ArnT) [QBM24268.1]
GT119
  E1B03_04990 (FtsW) [QBM21815.1]
  E1B03_08330 (MrdB) [QBM22445.1]
GT120
  E1B03_01355 (WzyE) [QBM21160.1]
GT121
  E1B03_25575 [QBM25917.1]
GTnc
  E1B03_17090 (WcaC) [QBM24051.1]
CE4+GH153
  E1B03_21680 (PgaB) [QBM24901.1]
CE8
  E1B03_09025 [QBM22567.1]
CE9
  E1B03_08500 (NagA) [QBM22472.1]
  E1B03_23200 (NagA) [QBM25184.1]
CE11
  E1B03_05025 (LpxC) [QBM21822.1]
CBM34+GH13
  E1B03_06685 (MalZ) [QBM22139.1]
CBM48+GH13
  E1B03_24615 (GlgB) [QBM25442.1]
  E1B03_24610 (GlgX) [QBM25441.1]
CBM50
  E1B03_21030 (NlpD) [QBM24780.1]
  E1B03_15980 (MepM) [QBM23843.1]
  E1B03_21700 [QBM24904.1]
  E1B03_20455 (LysM) [QBM24675.1]

This is Citrobacter arsenatis LY-1.